Acetyl-CoA biosynthesis in Vibrio hepatarius

Class: Metabolic intermediate biosynthesis. Proteins placed by automatic annotation (unreviewed entries).

Sub-pathway: acetyl-CoA from acetate
Step 1 of 2: acetate kinase (EC 2.7.2.1). Genes: ackA (AKJ31_05335, A0A0M0I3D2), ackA (AKJ31_04485, A0A0M0I5L7)
  acetate + ATP = acetyl phosphate + ADP [RHEA:11352]
Step 2 of 2: phosphate acetyltransferase (EC 2.3.1.8). Genes: AKJ31_05340 (A0A0M0I294)
  acetyl-CoA + phosphate = acetyl phosphate + CoA [RHEA:19521]
